A KEGG organism pathway
Organism: Brucella melitensis bv. 1 16M (Prokaryotes > Bacteria > Alphaproteobacteria > Brucella)
Genes are placed on KEGG's reference pathway by orthology. The organism may not use every step.

Reaction sequence 1
Step 1: Uracil <=> 5,6-Dihydrouracil. 5,6-Dihydrouracil + NAD+ <=> Uracil + NADH + H+ (R00977, EC 1.3.1.1). Catalysed by dihydropyrimidine dehydrogenase (NAD+) subunit PreT: BMEI1638; dihydropyrimidine dehydrogenase (NAD+) subunit PreA: BMEI1639.
Step 2: 5,6-Dihydrouracil <=> 3-Ureidopropionate. 5,6-Dihydrouracil + H2O <=> 3-Ureidopropionate (R02269, EC 3.5.2.2). Catalysed by dihydropyrimidinase: BMEI1644.
Step 3: 3-Ureidopropionate <=> beta-Alanine. 3-Ureidopropionate + H2O <=> beta-Alanine + CO2 + Ammonia (R00905, EC 3.5.1.6). Catalysed by beta-ureidopropionase / N-carbamoyl-L-amino-acid hydrolase: BMEI1643.
Step 4: New starting compound: Thymine => (R)-5,6-Dihydrothymine. (R)-5,6-Dihydrothymine + NAD+ <=> Thymine + NADH + H+ (R11026, EC 1.3.1.1). Catalysed by dihydropyrimidine dehydrogenase (NAD+) subunit PreT: BMEI1638; dihydropyrimidine dehydrogenase (NAD+) subunit PreA: BMEI1639.
Step 5: (R)-5,6-Dihydrothymine => (R)-3-Ureidoisobutyrate. (R)-5,6-Dihydrothymine + H2O <=> (R)-3-Ureidoisobutyrate (R03055, EC 3.5.2.2). Catalysed by dihydropyrimidinase: BMEI1644.
Step 6: (R)-3-Ureidoisobutyrate => (R)-3-Amino-2-methylpropanoate. (R)-3-Ureidoisobutyrate + H2O <=> (R)-3-Amino-2-methylpropanoate + CO2 + Ammonia (R04666, EC 3.5.1.6). Catalysed by beta-ureidopropionase / N-carbamoyl-L-amino-acid hydrolase: BMEI1643.

Further reactions
* Propanoyl-CoA <=> Propenoyl-CoA. Electron-transferring flavoprotein + Propanoyl-CoA <=> Reduced electron-transferring flavoprotein + Propenoyl-CoA (R04432, EC 1.3.8.1). Catalysed by butyryl-CoA dehydrogenase: BMEII0818.
* Propenoyl-CoA <=> 3-Hydroxypropionyl-CoA. 3-Hydroxypropionyl-CoA <=> Propenoyl-CoA + H2O (R03045, EC 4.2.1.17). Catalysed by enoyl-CoA hydratase: BMEI1945, BMEII0214, BMEII1021; 3-hydroxyacyl-CoA dehydrogenase / enoyl-CoA hydratase / 3-hydroxybutyryl-CoA epimerase: BMEII0497.
* 3-Oxopropanoate => Acetyl-CoA. 3-Oxopropanoate + CoA + NAD+ <=> Acetyl-CoA + CO2 + NADH + H+ (R00705, EC 1.2.1.18, 1.2.1.27). Catalysed by malonate-semialdehyde dehydrogenase (acetylating) / methylmalonate-semialdehyde dehydrogenase: BMEI0219.
* 3-Oxopropanoate => Acetyl-CoA. 3-Oxopropanoate + CoA + NADP+ <=> Acetyl-CoA + CO2 + NADPH + H+ (R00706, EC 1.2.1.18). Catalysed by malonate-semialdehyde dehydrogenase (acetylating) / methylmalonate-semialdehyde dehydrogenase: BMEI0219.
* 3-Oxopropanoate <=> beta-Alanine. L-Alanine + 3-Oxopropanoate <=> Pyruvate + beta-Alanine (R00907, EC 2.6.1.18). Catalysed by beta-alanine--pyruvate transaminase: BMEII0371.
* beta-Alanine => Pantothenate. ATP + (R)-Pantoate + beta-Alanine <=> AMP + Diphosphate + Pantothenate (R02473, EC 6.3.2.1). Catalysed by pantoate--beta-alanine ligase: BMEI1593.
* L-Aspartate => beta-Alanine. L-Aspartate <=> beta-Alanine + CO2 (R00489, EC 4.1.1.15). Catalysed by glutamate decarboxylase: BMEII0910, BMEII0911.
* 3-Aminopropanal => beta-Alanine. 3-Aminopropanal + NAD+ + H2O <=> beta-Alanine + NADH + H+ (R00904, EC 1.2.1.3). Catalysed by aldehyde dehydrogenase (NAD+): BMEII0124, BMEII0125, BMEII0141, BMEII0142, BMEII0242, BMEII0282, BMEII0608.
* 4-Aminobutyraldehyde => 4-Aminobutanoate. 4-Aminobutyraldehyde + NAD+ + H2O <=> 4-Aminobutanoate + NADH + H+ (R02549, EC 1.2.1.3). Catalysed by aldehyde dehydrogenase (NAD+): BMEII0124, BMEII0125, BMEII0141, BMEII0142, BMEII0242, BMEII0282, BMEII0608.

This pathway is beta-Alanine metabolism - Brucella melitensis bv. 1 16M.
KEGG pathway bme00410
Class: Metabolism > Metabolism of other amino acids

Modules complete in this genome
* Pyrimidine degradation, uracil => beta-alanine, thymine => 3-aminoisobutanoate (M00046)
